D-glucarate degradation in Phyllobacterium bourgognense

Class: Carbohydrate acid metabolism. Proteins placed by automatic annotation (unreviewed entries).

Sub-pathway: 2,5-dioxopentanoate from D-glucarate
Step 2 of 2: 5-dehydro-4-deoxyglucarate dehydratase (EC 4.2.1.41). Genes: C7476_1257 (A0A368YDV0)
  5-dehydro-4-deoxy-D-glucarate + H(+) = 2,5-dioxopentanoate + CO2 + H2O [RHEA:24608]
